L-arginine biosynthesis in Catellatospora coxensis

Class: Amino-acid biosynthesis. Proteins placed by automatic annotation (unreviewed entries).

Sub-pathway: N(2)-acetyl-L-ornithine from L-glutamate
Step 1 of 4: amino-acid N-acetyltransferase (EC 2.3.1.1); glutamate N-acetyltransferase (EC 2.3.1.35). Genes: argJ (Cco03nite_14460, A0A8J3KX80)
  L-glutamate + acetyl-CoA = N-acetyl-L-glutamate + CoA + H(+) [RHEA:24292]
  N(2)-acetyl-L-ornithine + L-glutamate = N-acetyl-L-glutamate + L-ornithine [RHEA:15349]
Step 2 of 4: acetylglutamate kinase (EC 2.7.2.8). Genes: argB (Cco03nite_14470, A0A8J3KRH0)
  N-acetyl-L-glutamate + ATP = N-acetyl-L-glutamyl 5-phosphate + ADP [RHEA:14629]
Step 3 of 4: N-acetyl-gamma-glutamyl-phosphate reductase (EC 1.2.1.38). Genes: argC (Cco03nite_14450, A0A8J3KPA0)
  N-acetyl-L-glutamate 5-semialdehyde + phosphate + NADP(+) = N-acetyl-L-glutamyl 5-phosphate + NADPH + H(+) [RHEA:21588]
Step 4 of 4: acetylornithine transaminase (EC 2.6.1.11). Genes: argD (Cco03nite_14480, A0A8J3KLF3)
  N(2)-acetyl-L-ornithine + 2-oxoglutarate = N-acetyl-L-glutamate 5-semialdehyde + L-glutamate [RHEA:18049]

Sub-pathway: carbamoyl phosphate from bicarbonate
Step 1 of 1: carbamoyl-phosphate synthase (glutamine-hydrolyzing) (EC 6.3.5.5). Genes: carA (Cco03nite_14060, A0A8J3P7J4)
  hydrogencarbonate + L-glutamine + 2 ATP + H2O = carbamoyl phosphate + L-glutamate + 2 ADP + phosphate + 2 H(+) [RHEA:18633]
  L-glutamine + H2O = L-glutamate + NH4(+) [RHEA:15889]
Step 1 of 1: carbamoyl-phosphate synthase (glutamine-hydrolyzing) (EC 6.3.5.5); carbamoyl-phosphate synthase (ammonia) (EC 6.3.4.16). Genes: carB (Cco03nite_14070, A0A8J3KKG5)
  hydrogencarbonate + L-glutamine + 2 ATP + H2O = carbamoyl phosphate + L-glutamate + 2 ADP + phosphate + 2 H(+) [RHEA:18633]
  hydrogencarbonate + NH4(+) + 2 ATP = carbamoyl phosphate + 2 ADP + phosphate + 2 H(+) [RHEA:18029]

Sub-pathway: L-arginine from L-ornithine and carbamoyl phosphate
Step 2 of 3: argininosuccinate synthase (EC 6.3.4.5). Genes: argG (Cco03nite_55220, A0A8J3P9H7)
  L-citrulline + L-aspartate + ATP = 2-(N(omega)-L-arginino)succinate + AMP + diphosphate + H(+) [RHEA:10932]
Step 3 of 3: argininosuccinate lyase (EC 4.3.2.1). Genes: argH (Cco03nite_14510, A0A8J3P7K6)
  2-(N(omega)-L-arginino)succinate = fumarate + L-arginine [RHEA:24020]

Not placed at a step:
Other members. Genes: argR (Cco03nite_14500, A0A8J3KZ50)
